KBase model GCF_000018365.1: Alanine, aspartate and glutamate metabolism
Organism: Thermococcus onnurineus NA1
12 reactions and 12 genes.
The model file names no subsystems; reactions are grouped by the subsystem or pathway that their identifiers have in BiGG, VMH, KEGG or MetaCyc, so a group may be only a fragment of its pathway.

- H2O + O2 + L-Aspartate => NH3 + H2O2 + Oxaloacetate in the cytosol. L-Aspartic acid:oxygen oxidoreductase (deaminating) (EC 1.4.3.16, 1.4.3.2), encoded by TON_RS09620.
- 2-Oxoglutarate + L-Aspartate <=> L-Glutamate + Oxaloacetate in the cytosol. L-Aspartate:2-oxoglutarate aminotransferase (EC 2.6.1.1), encoded by TON_RS08675 and TON_RS06370 and TON_RS05800 and TON_RS04830 and TON_RS02925.
- L-Glutamine + D-fructose-6-phosphate <=> L-Glutamate + D-Glucosamine phosphate in the cytosol. L-glutamine:D-fructose-6-phosphate isomerase (deaminating) (EC 2.6.1.16), encoded by glmS.
- ATP + NH3 + L-Glutamate => ADP + Phosphate + L-Glutamine + H+ in the cytosol. L-Glutamate:ammonia ligase (ADP-forming) (EC 6.3.1.2), encoded by glnA.
- H2O + ATP + L-Aspartate + L-Glutamine => PPi + AMP + L-Glutamate + 2 H+ + L-Asparagine in the cytosol. L-aspartate:L-glutamine amido-ligase (AMP-forming) (EC 6.3.5.4), encoded by asnB.
- H2O + NADP + L-Glutamate <=> NADPH + NH3 + 2-Oxoglutarate + H+ in the cytosol. L-Glutamate:NADP+ oxidoreductase (deaminating) (EC 1.4.1.3, 1.4.1.4), encoded by gdhA.
- NADP + 2 L-Glutamate <=> NADPH + 2-Oxoglutarate + L-Glutamine + H+ in the cytosol. L-Glutamate:NADP+ oxidoreductase (transaminating) (EC 1.4.1.13), encoded by TON_RS03615 and gltA.
- NADH + NH3 + Pyruvate + H+ => H2O + NAD + L-Alanine in the cytosol. L-Alanine:NAD+ oxidoreductase (deaminating) (EC 1.4.1.1), no gene assigned.
- L-Aspartate => NH3 + Fumarate in the cytosol. L-Aspartate ammonia-lyase (EC 3.5.1.38, 4.3.1.1), no gene assigned.
- ATP + L-Aspartate + Citrulline => PPi + AMP + 2 H+ + L-Argininosuccinate in the cytosol. L-Citrulline:L-aspartate ligase (AMP-forming) (EC 6.3.4.5), no gene assigned.
- L-Argininosuccinate => L-Arginine + Fumarate in the cytosol. 2-(Nomega-L-arginino)succinate arginine-lyase (fumarate-forming) (EC 4.3.2.1), no gene assigned.
- Pyruvate + Glycine => L-Alanine + Glyoxalate in the cytosol. L-Alanine:glyoxylate aminotransferase (EC 2.6.1.44), no gene assigned.